Phenylalanine, tyrosine and tryptophan biosynthesis - Candidatus Southlakia epibionticum
KEGG pathway sepb00400
Organism: Candidatus Southlakia epibionticum (Prokaryotes > Bacteria > Bacteria incertae sedis > Southlakia)
The steps and any description are KEGG's general ones. This genome's genes are matched to them by orthology.
Only part of this genome's gene assignments is listed here.
Class: Metabolism > Amino acid metabolism

Reactions
  Prephenate => Phenylpyruvate. Prephenate <=> Phenylpyruvate + H2O + CO2 (R01373, EC 4.2.1.51). Catalysed by prephenate dehydratase: SEML1_0838.
  L-Arogenate => L-Phenylalanine. L-Arogenate <=> L-Phenylalanine + H2O + CO2 (R00691, EC 4.2.1.51). Catalysed by prephenate dehydratase: SEML1_0838.
